EMBL GEMs Streptomyces clavuligerus F613 1: Cell Envelope Biosynthesis
Organism: Streptomyces clavuligerus F613 1
114 reactions and 55 genes.
The model file names no subsystems; reactions are grouped by the subsystem or pathway that their identifiers have in BiGG, VMH, KEGG or MetaCyc, so a group may be only a fragment of its pathway.

1. 3-oxoacyl-[acyl-carrier-protein] reductase (n-C4:0), EC 1.1.1.100
   Acetoacetyl-ACP + H+ + Nicotinamide adenine dinucleotide phosphate - reduced <=> (3R)-3-Hydroxyacyl-[acyl-carrier protein] + Nicotinamide adenine dinucleotide phosphate  (cytosol)
   Genes: CRV15_RS19140 or CRV15_RS01325 or CRV15_RS09985 or fabG or CRV15_RS20695

2. 3-hydroxyacyl-[acyl-carrier-protein] dehydratase (n-C4:0), EC 4.2.1.58
   (3R)-3-Hydroxyacyl-[acyl-carrier protein] => But-2-enoyl-[acyl-carrier protein] + H2O  (cytosol)

3. Enoyl-[acyl-carrier-protein] reductase (NADH) (n-C4:0), EC 2.3.1.-
   But-2-enoyl-[acyl-carrier protein] + H+ + Nicotinamide adenine dinucleotide - reduced => Butyryl-ACP (n-C4:0ACP) + Nicotinamide adenine dinucleotide  (cytosol)
   Genes: CRV15_RS19805

4. 3-oxoacyl-[acyl-carrier-protein] synthase (n-C6:0), EC 2.3.1.86
   Butyryl-ACP (n-C4:0ACP) + H+ + Malonyl-[acyl-carrier protein] => 3-Oxohexanoyl-[acyl-carrier protein] + Acyl carrier protein + CO2  (cytosol)
   Genes: fabF or CRV15_RS03970 or CRV15_RS03010

5. 3-oxoacyl-[acyl-carrier-protein] reductase (n-C6:0), EC 2.3.1.86
   3-Oxohexanoyl-[acyl-carrier protein] + H+ + Nicotinamide adenine dinucleotide phosphate - reduced <=> (R)-3-Hydroxyhexanoyl-[acyl-carrier protein] + Nicotinamide adenine dinucleotide phosphate  (cytosol)
   Genes: CRV15_RS19140 or CRV15_RS01325 or CRV15_RS09985 or fabG or CRV15_RS20695

6. 3-hydroxyacyl-[acyl-carrier-protein] dehydratase (n-C6:0), EC 4.2.1.59
   (R)-3-Hydroxyhexanoyl-[acyl-carrier protein] => H2O + Trans-Hex-2-enoyl-[acyl-carrier protein]  (cytosol)

7. Enoyl-[acyl-carrier-protein] reductase (NADH) (n-C6:0), EC 2.3.1.-
   H+ + Nicotinamide adenine dinucleotide - reduced + Trans-Hex-2-enoyl-[acyl-carrier protein] => Hexanoyl-ACP (n-C6:0ACP) + Nicotinamide adenine dinucleotide  (cytosol)
   Genes: CRV15_RS19805

8. 3-oxoacyl-[acyl-carrier-protein] synthase (n-C8:0), EC 2.3.1.86
   H+ + Hexanoyl-ACP (n-C6:0ACP) + Malonyl-[acyl-carrier protein] => 3-Oxooctanoyl-[acyl-carrier protein] + Acyl carrier protein + CO2  (cytosol)
   Genes: fabF or CRV15_RS03970 or CRV15_RS03010

9. 3-oxoacyl-[acyl-carrier-protein] reductase (n-C8:0), EC 2.3.1.86
   3-Oxooctanoyl-[acyl-carrier protein] + H+ + Nicotinamide adenine dinucleotide phosphate - reduced <=> (R)-3-Hydroxyoctanoyl-[acyl-carrier protein] + Nicotinamide adenine dinucleotide phosphate  (cytosol)
   Genes: CRV15_RS19140 or CRV15_RS01325 or CRV15_RS09985 or fabG or CRV15_RS20695

10. Acyl-[acyl-carrier-protein] synthetase (n-C14:0), EC 6.2.1.20
   Acyl carrier protein + ATP + Tetradecanoate (n-C14:0) => AMP + Myristoyl-ACP (n-C14:0ACP) + Diphosphate  (cytosol)
   Genes: WP_003962390.1

11. 3-oxoacyl-[acyl-carrier-protein] synthase (n-C16:0), EC 2.3.1.86
   H+ + Malonyl-[acyl-carrier protein] + Myristoyl-ACP (n-C14:0ACP) => 3-Oxohexadecanoyl-[acyl-carrier protein] + Acyl carrier protein + CO2  (cytosol)
   Genes: fabF or CRV15_RS03970 or CRV15_RS03010

12. 3-oxoacyl-[acyl-carrier-protein] reductase (n-C16:0), EC 2.3.1.86
   3-Oxohexadecanoyl-[acyl-carrier protein] + H+ + Nicotinamide adenine dinucleotide phosphate - reduced <=> R-3-hydroxypalmitoyl-[acyl-carrier protein] + Nicotinamide adenine dinucleotide phosphate  (cytosol)
   Genes: CRV15_RS19140 or CRV15_RS01325 or CRV15_RS09985 or fabG or CRV15_RS20695

13. 3-hydroxyacyl-[acyl-carrier-protein] dehydratase (n-C16:0), EC 4.2.1.59
   R-3-hydroxypalmitoyl-[acyl-carrier protein] => H2O + Trans-Hexadec-2-enoyl-[acyl-carrier protein]  (cytosol)

14. Enoyl-[acyl-carrier-protein] reductase (NADH) (n-C16:0), EC 1.3.1.9
   H+ + Nicotinamide adenine dinucleotide - reduced + Trans-Hexadec-2-enoyl-[acyl-carrier protein] => Nicotinamide adenine dinucleotide + Palmitoyl-ACP (n-C16:0ACP)  (cytosol)
   Genes: CRV15_RS19805

15. 3-oxoacyl-[acyl-carrier-protein] synthase (n-C18:0), EC 2.3.1.41
   H+ + Malonyl-[acyl-carrier protein] + Palmitoyl-ACP (n-C16:0ACP) => 3-Oxooctadecanoyl-[acyl-carrier protein] + Acyl carrier protein + CO2  (cytosol)
   Genes: fabF or CRV15_RS03970 or CRV15_RS03010

16. 3-oxoacyl-[acyl-carrier-protein] reductase (n-C18:0), EC 1.1.1.100
   3-Oxooctadecanoyl-[acyl-carrier protein] + H+ + Nicotinamide adenine dinucleotide phosphate - reduced <=> (R)-3-Hydroxyoctadecanoyl-[acyl-carrier protein] + Nicotinamide adenine dinucleotide phosphate  (cytosol)
   Genes: CRV15_RS19140 or CRV15_RS01325 or CRV15_RS09985 or fabG or CRV15_RS20695

17. 3-hydroxyacyl-[acyl-carrier-protein] dehydratase (n-C18:0), EC 4.2.1.61
   (R)-3-Hydroxyoctadecanoyl-[acyl-carrier protein] => H2O + Trans-octadec-2-enoyl-[acyl-carrier protein]  (cytosol)

18. Enoyl-[acyl-carrier-protein] reductase (NADH) (n-C18:0), EC 1.3.1.9
   H+ + Nicotinamide adenine dinucleotide - reduced + Trans-octadec-2-enoyl-[acyl-carrier protein] => Nicotinamide adenine dinucleotide + Octadecanoyl-ACP (n-C18:0ACP)  (cytosol)
   Genes: CRV15_RS19805

19. Acyl-[acyl-carrier-protein] synthetase  (n-C14:1), EC 6.2.1.20
   Acyl carrier protein + ATP + Tetradecenoate (n-C14:1) => AMP + Diphosphate + Cis-tetradec-7-enoyl-[acyl-carrier protein] (n-C14:1)  (cytosol)
   Genes: WP_003962390.1

20. 3-oxoacyl-[acyl-carrier-protein] synthase (n-C16:1), EC 2.3.1.41
   H+ + Malonyl-[acyl-carrier protein] + Cis-tetradec-7-enoyl-[acyl-carrier protein] (n-C14:1) => 3-oxo-cis-palm-9-eoyl-[acyl-carrier protein] + Acyl carrier protein + CO2  (cytosol)
   Genes: fabF or CRV15_RS03970 or CRV15_RS03010

21. 3-oxoacyl-[acyl-carrier-protein] reductase (n-C16:1), EC 1.1.1.100
   3-oxo-cis-palm-9-eoyl-[acyl-carrier protein] + H+ + Nicotinamide adenine dinucleotide phosphate - reduced => (R)-3-hydroxy-cis-palm-9-eoyl-[acyl-carrier protein] + Nicotinamide adenine dinucleotide phosphate  (cytosol)
   Genes: CRV15_RS19140 or CRV15_RS01325 or CRV15_RS09985 or fabG or CRV15_RS20695

22. 3-hydroxyacyl-[acyl-carrier-protein] dehydratase (n-C16:1), EC 4.2.1.61
   (R)-3-hydroxy-cis-palm-9-eoyl-[acyl-carrier protein] => H2O + Trans-3-cis-9-palmitoleoyl-[acyl-carrier protein]  (cytosol)

23. Enoyl-[acyl-carrier-protein] reductase (NADH) (n-C16:1), EC 1.3.1.9
   H+ + Nicotinamide adenine dinucleotide - reduced + Trans-3-cis-9-palmitoleoyl-[acyl-carrier protein] => Cis-hexadec-9-enoyl-[acyl-carrier protein] (n-C16:1) + Nicotinamide adenine dinucleotide  (cytosol)
   Genes: CRV15_RS19805

24. 3-oxoacyl-[acyl-carrier-protein] synthase (n-C18:1), EC 2.3.1.179
   H+ + Cis-hexadec-9-enoyl-[acyl-carrier protein] (n-C16:1) + Malonyl-[acyl-carrier protein] => 3-oxo-cis-vacc-11-enoyl-[acyl-carrier protein] + Acyl carrier protein + CO2  (cytosol)
   Genes: fabF or CRV15_RS03970 or CRV15_RS03010

25. 3-oxoacyl-[acyl-carrier-protein] reductase (n-C18:1), EC 1.1.1.100
   3-oxo-cis-vacc-11-enoyl-[acyl-carrier protein] + H+ + Nicotinamide adenine dinucleotide phosphate - reduced => (R)-3-hydroxy-cis-vacc-11-enoyl-[acyl-carrier protein] + Nicotinamide adenine dinucleotide phosphate  (cytosol)
   Genes: CRV15_RS19140 or CRV15_RS01325 or CRV15_RS09985 or fabG or CRV15_RS20695

26. 3-hydroxyacyl-[acyl-carrier-protein] dehydratase (n-C18:1), EC 4.2.1.61
   (R)-3-hydroxy-cis-vacc-11-enoyl-[acyl-carrier protein] => H2O + Trans-3-cis-11-vacceoyl-[acyl-carrier protein]  (cytosol)

27. Enoyl-[acyl-carrier-protein] reductase (NADH) (n-C18:1), EC 1.3.1.9
   H+ + Nicotinamide adenine dinucleotide - reduced + Trans-3-cis-11-vacceoyl-[acyl-carrier protein] => Nicotinamide adenine dinucleotide + Cis-octadec-11-enoyl-[acyl-carrier protein] (n-C18:1)  (cytosol)
   Genes: CRV15_RS19805

28. Acyl-[acyl-carrier-protein] synthetase  (n-C16:0), EC 6.2.1.20
   Acyl carrier protein + ATP + Hexadecanoate (n-C16:0) => AMP + Palmitoyl-ACP (n-C16:0ACP) + Diphosphate  (cytosol)
   Genes: WP_003962390.1

29. Acyl-[acyl-carrier-protein] synthetase  (n-C16:1)
   Acyl carrier protein + ATP + Hexadecenoate (n-C16:1) => AMP + Cis-hexadec-9-enoyl-[acyl-carrier protein] (n-C16:1) + Diphosphate  (cytosol)
   Genes: WP_003962390.1

30. Acyl-[acyl-carrier-protein] synthetase  (n-C18:1)
   Acyl carrier protein + ATP + Octadecenoate (n-C18:1) => AMP + Cis-octadec-11-enoyl-[acyl-carrier protein] (n-C18:1) + Diphosphate  (cytosol)
   Genes: WP_003962390.1

31. Acyl-[acyl-carrier-protein] synthetase  (n-C18:0), EC 6.2.1.20
   Acyl carrier protein + ATP + Octadecanoate (n-C18:0) => AMP + Octadecanoyl-ACP (n-C18:0ACP) + Diphosphate  (cytosol)
   Genes: WP_003962390.1

32. Acyl-[acyl-carrier-protein] synthetase  (n-C12:0), EC 6.2.1.
   Acyl carrier protein + ATP + Dodecanoate (n-C12:0) => AMP + Dodecanoyl-ACP (n-C12:0ACP) + Diphosphate  (cytosol)
   Genes: WP_003962390.1

33. 3-oxoacyl-[acyl-carrier-protein] synthase (n-C14:0), EC 2.3.1.86
   Dodecanoyl-ACP (n-C12:0ACP) + H+ + Malonyl-[acyl-carrier protein] => 3-Oxotetradecanoyl-[acyl-carrier protein] + Acyl carrier protein + CO2  (cytosol)
   Genes: fabF or CRV15_RS03970 or CRV15_RS03010

34. 3-oxoacyl-[acyl-carrier-protein] reductase (n-C14:0), EC 2.3.1.86
   3-Oxotetradecanoyl-[acyl-carrier protein] + H+ + Nicotinamide adenine dinucleotide phosphate - reduced <=> (R)-3-Hydroxytetradecanoyl-[acyl-carrier protein] + Nicotinamide adenine dinucleotide phosphate  (cytosol)
   Genes: CRV15_RS19140 or CRV15_RS01325 or CRV15_RS09985 or fabG or CRV15_RS20695

35. Acyl-[acyl-carrier-protein] synthetase  (n-C10:0), EC 6.2.1.20
   Acyl carrier protein + ATP + Decanoate (n-C10:0) => AMP + Decanoyl-ACP (n-C10:0ACP) + Diphosphate  (cytosol)
   Genes: WP_003962390.1

36. 3-oxoacyl-[acyl-carrier-protein] synthase (n-C12:0), EC 2.3.1.86
   Decanoyl-ACP (n-C10:0ACP) + H+ + Malonyl-[acyl-carrier protein] => 3-Oxododecanoyl-[acyl-carrier protein] + Acyl carrier protein + CO2  (cytosol)
   Genes: fabF or CRV15_RS03970 or CRV15_RS03010

37. 3-oxoacyl-[acyl-carrier-protein] reductase (n-C12:0), EC 2.3.1.86
   3-Oxododecanoyl-[acyl-carrier protein] + H+ + Nicotinamide adenine dinucleotide phosphate - reduced <=> (R)-3-Hydroxydodecanoyl-[acyl-carrier protein] + Nicotinamide adenine dinucleotide phosphate  (cytosol)
   Genes: CRV15_RS19140 or CRV15_RS01325 or CRV15_RS09985 or fabG or CRV15_RS20695

38. Acyl-[acyl-carrier-protein] synthetase  (n-C8:0), EC 6.2.1.
   Acyl carrier protein + ATP + Octanoate (n-C8:0) => AMP + Octanoyl-ACP (n-C8:0ACP) + Diphosphate  (cytosol)
   Genes: WP_003962390.1

39. 3-oxoacyl-[acyl-carrier-protein] synthase (n-C10:0), EC 2.3.1.86
   H+ + Malonyl-[acyl-carrier protein] + Octanoyl-ACP (n-C8:0ACP) => 3-Oxodecanoyl-[acyl-carrier protein] + Acyl carrier protein + CO2  (cytosol)
   Genes: fabF or CRV15_RS03970 or CRV15_RS03010

40. 3-oxoacyl-[acyl-carrier-protein] reductase (n-C10:0), EC 2.3.1.86
   3-Oxodecanoyl-[acyl-carrier protein] + H+ + Nicotinamide adenine dinucleotide phosphate - reduced <=> (R)-3-Hydroxydecanoyl-[acyl-carrier protein] + Nicotinamide adenine dinucleotide phosphate  (cytosol)
   Genes: CRV15_RS19140 or CRV15_RS01325 or CRV15_RS09985 or fabG or CRV15_RS20695

41. 3-hydroxyacyl-[acyl-carrier-protein] dehydratase (n-C10:0), EC 4.2.1.59
   (R)-3-Hydroxydecanoyl-[acyl-carrier protein] => H2O + Trans-Dec-2-enoyl-[acyl-carrier protein]  (cytosol)

42. Enoyl-[acyl-carrier-protein] reductase (NADH) (n-C10:0), EC 2.3.1.-
   H+ + Nicotinamide adenine dinucleotide - reduced + Trans-Dec-2-enoyl-[acyl-carrier protein] => Decanoyl-ACP (n-C10:0ACP) + Nicotinamide adenine dinucleotide  (cytosol)
   Genes: CRV15_RS19805

43. Trans-2-decenoyl-ACP isomerase
   Trans-Dec-2-enoyl-[acyl-carrier protein] <=> Cis-dec-3-enoyl-[acyl-carrier protein] (n-C10:1)  (cytosol)

44. 3-oxoacyl-[acyl-carrier-protein] synthase (n-C12:1), EC 2.3.1.41
   Cis-dec-3-enoyl-[acyl-carrier protein] (n-C10:1) + H+ + Malonyl-[acyl-carrier protein] => 3-oxo-cis-dodec-5-enoyl-[acyl-carrier protein] + Acyl carrier protein + CO2  (cytosol)
   Genes: fabF or CRV15_RS03970 or CRV15_RS03010

45. 3-oxoacyl-[acyl-carrier-protein] reductase (n-C12:1), EC 1.1.1.100
   3-oxo-cis-dodec-5-enoyl-[acyl-carrier protein] + H+ + Nicotinamide adenine dinucleotide phosphate - reduced => (R)-3-hydroxy-cis-dodec-5-enoyl-[acyl-carrier protein] + Nicotinamide adenine dinucleotide phosphate  (cytosol)
   Genes: CRV15_RS19140 or CRV15_RS01325 or CRV15_RS09985 or fabG or CRV15_RS20695

46. 3-hydroxyacyl-[acyl-carrier-protein] dehydratase (n-C12:1), EC 4.2.1.61
   (R)-3-hydroxy-cis-dodec-5-enoyl-[acyl-carrier protein] => H2O + Trans-3-cis-5-dodecenoyl-[acyl-carrier protein]  (cytosol)

47. Enoyl-[acyl-carrier-protein] reductase (NADH) (n-C12:1), EC 1.3.1.9
   H+ + Nicotinamide adenine dinucleotide - reduced + Trans-3-cis-5-dodecenoyl-[acyl-carrier protein] => Cis-dodec-5-enoyl-[acyl-carrier protein] (n-C12:1) + Nicotinamide adenine dinucleotide  (cytosol)
   Genes: CRV15_RS19805

48. 3-oxoacyl-[acyl-carrier-protein] synthase (n-C14:1), EC 2.3.1.41
   Cis-dodec-5-enoyl-[acyl-carrier protein] (n-C12:1) + H+ + Malonyl-[acyl-carrier protein] => 3-oxo-cis-myristol-7-eoyl-[acyl-carrier protein] + Acyl carrier protein + CO2  (cytosol)
   Genes: fabF or CRV15_RS03970 or CRV15_RS03010

49. 3-oxoacyl-[acyl-carrier-protein] reductase (n-C14:1), EC 1.1.1.100
   3-oxo-cis-myristol-7-eoyl-[acyl-carrier protein] + H+ + Nicotinamide adenine dinucleotide phosphate - reduced => (R)-3-hydroxy-cis-myristol-7-eoyl-[acyl-carrier protein] + Nicotinamide adenine dinucleotide phosphate  (cytosol)
   Genes: CRV15_RS19140 or CRV15_RS01325 or CRV15_RS09985 or fabG or CRV15_RS20695

50. 3-hydroxyacyl-[acyl-carrier-protein] dehydratase (n-C14:1), EC 4.2.1.61
   (R)-3-hydroxy-cis-myristol-7-eoyl-[acyl-carrier protein] => H2O + Trans-3-cis-7-myristoleoyl-[acyl-carrier protein]  (cytosol)

51. Enoyl-[acyl-carrier-protein] reductase (NADH) (n-C14:1), EC 1.3.1.9
   H+ + Nicotinamide adenine dinucleotide - reduced + Trans-3-cis-7-myristoleoyl-[acyl-carrier protein] => Nicotinamide adenine dinucleotide + Cis-tetradec-7-enoyl-[acyl-carrier protein] (n-C14:1)  (cytosol)
   Genes: CRV15_RS19805

52. D-alanine-D-alanine ligase (reversible), EC 6.3.2.4
   2 D-Alanine + ATP <=> ADP + D-Alanyl-D-alanine + H+ + Phosphate  (cytosol)
   Genes: CRV15_RS06020 or CRV15_RS11280

53. UDP-N-acetylmuramoyl-L-alanyl-D-glutamyl-meso-2,6-diaminopimeloyl-D-alanyl-D-alanine synthetase, EC 6.3.2.10
   D-Alanyl-D-alanine + ATP + UDP-N-acetylmuramoyl-L-alanyl-D-gamma-glutamyl-meso-2,6-diaminopimelate => ADP + H+ + Phosphate + UDP-N-acetylmuramoyl-L-alanyl-D-glutamyl-meso-2,6-diaminopimeloyl-D-alanyl-D-alanine  (cytosol)
   Genes: CRV15_RS21830

54. Phospho-N-acetylmuramoyl-pentapeptide-transferase (meso-2,6-diaminopimelate), EC 2.7.8.13
   Undecaprenyl phosphate + UDP-N-acetylmuramoyl-L-alanyl-D-glutamyl-meso-2,6-diaminopimeloyl-D-alanyl-D-alanine => Undecaprenyl-diphospho-N-acetylmuramoyl-L-alanyl-D-glutamyl-meso-2,6-diaminopimeloyl-D-alanyl-D-alanine + UMP  (cytosol)
   Genes: mraY

55. UDP-N-acetylglucosamine-N-acetylmuramyl-(pentapeptide)pyrophosphoryl-undecaprenol N-acetylglucosamine transferase, EC 2.4.1.227
   UDP-N-acetyl-D-glucosamine + Undecaprenyl-diphospho-N-acetylmuramoyl-L-alanyl-D-glutamyl-meso-2,6-diaminopimeloyl-D-alanyl-D-alanine => H+ + Undecaprenyl-diphospho-N-acetylmuramoyl-(N-acetylglucosamine)-L-ala-D-glu-meso-2,6-diaminopimeloyl-D-ala-D-ala + UDP  (cytosol)
   Genes: murG

56. Ethanolamine ammonia-lyase, EC 4.3.1.7
   Ethanolamine => Acetaldehyde + Ammonium  (cytosol)

57. Fatty-acid-CoA ligase (decanoate transport via vectoral Co-A coupling)
   ATP [cytosol] + Coenzyme A [cytosol] + Decanoate (n-C10:0) [periplasm] + H+ [periplasm] => AMP [cytosol] + Decanoyl-CoA (n-C10:0CoA) [cytosol] + H+ [cytosol] + Diphosphate [cytosol]
   Genes: CRV15_RS11350 or CRV15_RS03625 or CRV15_RS14425 or CRV15_RS27320 or WP_003960382.1 or CRV15_RS11465 or WP_003962390.1

58. Fatty-acid-CoA thioesterase (decanoate), EC 3.1.2.2
   Decanoyl-CoA (n-C10:0CoA) + H2O => Coenzyme A + Decanoate (n-C10:0) + H+  (cytosol)
   Genes: CRV15_RS18785

59. Fatty-acid-CoA ligase (dodecanoate transport via vectoral Co-A coupling)
   ATP [cytosol] + Coenzyme A [cytosol] + Dodecanoate (n-C12:0) [periplasm] + H+ [periplasm] => AMP [cytosol] + Dodecanoyl-CoA (n-C12:0CoA) [cytosol] + H+ [cytosol] + Diphosphate [cytosol]
   Genes: CRV15_RS11350 or CRV15_RS03625 or CRV15_RS14425 or CRV15_RS27320 or WP_003960382.1 or CRV15_RS11465 or WP_003962390.1

60. Fatty-acid-CoA thioesterase (dodecanoate), EC 3.1.2.2
   Dodecanoyl-CoA (n-C12:0CoA) + H2O => Coenzyme A + Dodecanoate (n-C12:0) + H+  (cytosol)
   Genes: CRV15_RS18785

61. Fatty-acid-CoA ligase (tetradecanoate transport via vectoral Co-A coupling)
   ATP [cytosol] + Coenzyme A [cytosol] + H+ [periplasm] + Tetradecanoate (n-C14:0) [periplasm] => AMP [cytosol] + H+ [cytosol] + Diphosphate [cytosol] + Tetradecanoyl-CoA (n-C14:0CoA) [cytosol]
   Genes: CRV15_RS11350 or CRV15_RS03625 or CRV15_RS14425 or CRV15_RS27320 or WP_003960382.1 or CRV15_RS11465 or WP_003962390.1

62. Fatty-acid-CoA thioesterase (tetradecanoate), EC 3.1.2.2
   H2O + Tetradecanoyl-CoA (n-C14:0CoA) => Coenzyme A + H+ + Tetradecanoate (n-C14:0)  (cytosol)
   Genes: CRV15_RS17775 or CRV15_RS18785

63. Fatty-acid-CoA ligase (tetradecenoate transport via vectoral Co-A coupling)
   ATP [cytosol] + Coenzyme A [cytosol] + H+ [periplasm] + Tetradecenoate (n-C14:1) [periplasm] => AMP [cytosol] + H+ [cytosol] + Diphosphate [cytosol] + Tetradecenoyl-CoA (n-C14:1CoA) [cytosol]
   Genes: CRV15_RS11350 or CRV15_RS03625 or CRV15_RS14425 or CRV15_RS27320 or WP_003960382.1 or WP_003962390.1

64. Fatty-acid-CoA thioesterase (tetradecenoate)
   H2O + Tetradecenoyl-CoA (n-C14:1CoA) => Coenzyme A + H+ + Tetradecenoate (n-C14:1)  (cytosol)
   Genes: CRV15_RS18785

65. Fatty-acid-CoA ligase (hexadecanoate transport via vectoral Co-A coupling)
   ATP [cytosol] + Coenzyme A [cytosol] + H+ [periplasm] + Hexadecanoate (n-C16:0) [periplasm] => AMP [cytosol] + H+ [cytosol] + Palmitoyl-CoA (n-C16:0CoA) [cytosol] + Diphosphate [cytosol]
   Genes: CRV15_RS11350 or CRV15_RS03625 or CRV15_RS14425 or CRV15_RS27320 or WP_003960382.1 or CRV15_RS11465 or WP_003962390.1

66. Fatty-acid-CoA thioesterase (hexadecanoate), EC 3.1.2.22
   H2O + Palmitoyl-CoA (n-C16:0CoA) => Coenzyme A + H+ + Hexadecanoate (n-C16:0)  (cytosol)
   Genes: CRV15_RS17775 or CRV15_RS18785

67. Fatty-acid-CoA ligase (hexadecenoate transport via vectoral Co-A coupling)
   ATP [cytosol] + Coenzyme A [cytosol] + H+ [periplasm] + Hexadecenoate (n-C16:1) [periplasm] => AMP [cytosol] + H+ [cytosol] + Hexadecenoyl-CoA (n-C16:1CoA) [cytosol] + Diphosphate [cytosol]
   Genes: CRV15_RS11350 or CRV15_RS03625 or CRV15_RS14425 or CRV15_RS27320 or WP_003960382.1 or WP_003962390.1

68. Fatty-acid-CoA thioesterase (hexadecenoate)
   H2O + Hexadecenoyl-CoA (n-C16:1CoA) => Coenzyme A + H+ + Hexadecenoate (n-C16:1)  (cytosol)
   Genes: CRV15_RS17775 or CRV15_RS18785

69. Fatty-acid-CoA ligase (octadecanoate transport via vectoral Co-A coupling)
   ATP [cytosol] + Coenzyme A [cytosol] + H+ [periplasm] + Octadecanoate (n-C18:0) [periplasm] => AMP [cytosol] + H+ [cytosol] + Diphosphate [cytosol] + Stearoyl-CoA (n-C18:0CoA) [cytosol]
   Genes: CRV15_RS11350 or CRV15_RS03625 or CRV15_RS14425 or CRV15_RS27320 or WP_003960382.1 or WP_003962390.1

70. Fatty-acid-CoA thioesterase (octadecanoate), EC 3.1.2.2
   H2O + Stearoyl-CoA (n-C18:0CoA) => Coenzyme A + H+ + Octadecanoate (n-C18:0)  (cytosol)
   Genes: CRV15_RS18785

71. Fatty-acid-CoA ligase (octadecenoate transport via vectoral Co-A coupling)
   ATP [cytosol] + Coenzyme A [cytosol] + H+ [periplasm] + Octadecenoate (n-C18:1) [periplasm] => AMP [cytosol] + H+ [cytosol] + Octadecenoyl-CoA (n-C18:1CoA) [cytosol] + Diphosphate [cytosol]
   Genes: CRV15_RS11350 or CRV15_RS03625 or CRV15_RS14425 or CRV15_RS27320 or WP_003960382.1 or WP_003962390.1

72. Fatty-acid-CoA thioesterase (octadecenoate)
   H2O + Octadecenoyl-CoA (n-C18:1CoA) => Coenzyme A + H+ + Octadecenoate (n-C18:1)  (cytosol)
   Genes: CRV15_RS18785

73. Fatty-acid-CoA ligase (hexanoate transport via vectoral Co-A coupling)
   ATP [cytosol] + Coenzyme A [cytosol] + H+ [periplasm] + Hexanoate (n-C6:0) [periplasm] => AMP [cytosol] + H+ [cytosol] + Hexanoyl-CoA (n-C6:0CoA) [cytosol] + Diphosphate [cytosol]
   Genes: CRV15_RS11350 or CRV15_RS03625 or CRV15_RS14425 or CRV15_RS27320 or WP_003960382.1 or CRV15_RS11465 or WP_003962390.1

74. Fatty-acid-CoA thioesterase (hexanoate)
   H2O + Hexanoyl-CoA (n-C6:0CoA) => Coenzyme A + H+ + Hexanoate (n-C6:0)  (cytosol)
   Genes: CRV15_RS18785

75. Fatty-acid-CoA ligase (octanoate transport via vectoral Co-A coupling)
   ATP [cytosol] + Coenzyme A [cytosol] + H+ [periplasm] + Octanoate (n-C8:0) [periplasm] => AMP [cytosol] + H+ [cytosol] + Octanoyl-CoA (n-C8:0CoA) [cytosol] + Diphosphate [cytosol]
   Genes: CRV15_RS11350 or CRV15_RS03625 or CRV15_RS14425 or CRV15_RS27320 or WP_003960382.1 or CRV15_RS11465 or WP_003962390.1

76. Fatty-acid-CoA thioesterase (octanoate)
   H2O + Octanoyl-CoA (n-C8:0CoA) => Coenzyme A + H+ + Octanoate (n-C8:0)  (cytosol)
   Genes: CRV15_RS18785

77. Glucosamine-1-phosphate N-acetyltransferase, EC 2.3.1.157
   Acetyl-CoA + D-Glucosamine 1-phosphate => N-Acetyl-D-glucosamine 1-phosphate + Coenzyme A + H+  (cytosol)
   Genes: glmU

78. UDP-N-acetylglucosamine diphosphorylase, EC 2.7.7.23
   N-Acetyl-D-glucosamine 1-phosphate + H+ + UTP => Diphosphate + UDP-N-acetyl-D-glucosamine  (cytosol)
   Genes: glmU

79. UDP-N-acetylglucosamine 1-carboxyvinyltransferase, EC 2.5.1.7
   Phosphoenolpyruvate + UDP-N-acetyl-D-glucosamine => Phosphate + UDP-N-acetyl-3-O-(1-carboxyvinyl)-D-glucosamine  (cytosol)
   Genes: murA or CRV15_RS04410

80. UDP-N-acetylenolpyruvoylglucosamine reductase, EC 1.3.1.98
   H+ + Nicotinamide adenine dinucleotide phosphate - reduced + UDP-N-acetyl-3-O-(1-carboxyvinyl)-D-glucosamine => Nicotinamide adenine dinucleotide phosphate + UDP-N-acetylmuramate  (cytosol)
   Genes: WP_003961502.1

81. UDP-N-acetylmuramoyl-L-alanine synthetase, EC 6.3.2.8
   L-Alanine + ATP + UDP-N-acetylmuramate => ADP + H+ + Phosphate + UDP-N-acetylmuramoyl-L-alanine  (cytosol)
   Genes: murC

82. UDP-N-acetylmuramoyl-L-alanyl-D-glutamate synthetase, EC 6.3.2.9
   ATP + D-Glutamate + UDP-N-acetylmuramoyl-L-alanine => ADP + H+ + Phosphate + UDP-N-acetylmuramoyl-L-alanyl-D-glutamate  (cytosol)
   Genes: murD

83. UDP-N-acetylmuramoyl-L-alanyl-D-glutamyl-meso-2,6-diaminopimelate synthetase, EC 6.3.2.13
   Meso-2,6-Diaminoheptanedioate + ATP + UDP-N-acetylmuramoyl-L-alanyl-D-glutamate => ADP + H+ + Phosphate + UDP-N-acetylmuramoyl-L-alanyl-D-gamma-glutamyl-meso-2,6-diaminopimelate  (cytosol)
   Genes: CRV15_RS21825 or CRV15_RS25660

84. Alpha-D-glucose cytidylyltransferase, EC 2.7.7.33
   CTP + D-Glucose 1-phosphate + H+ <=> Diphosphate + CDP-glucose  (cytosol)
   Genes: CRV15_RS00335

85. CDP glucose 4 6 dehydratase, EC 4.2.1.45
   CDP-glucose => H2O + CDP-4-dehydro-6-deoxy-D-glucose  (cytosol)

86. CDP 4 dehydro 6 deoxyglucose reductase
   H+ + Nicotinamide adenine dinucleotide - reduced + CDP-4-dehydro-6-deoxy-D-glucose => H2O + Nicotinamide adenine dinucleotide + CDP-4-dehydro-3-6-dideoxy-D-glucose  (cytosol)

87. CDP abequose synthase
   H+ + Nicotinamide adenine dinucleotide - reduced + CDP-4-dehydro-3-6-dideoxy-D-glucose => Nicotinamide adenine dinucleotide + CDP-abequose  (cytosol)

88. Abequosyl transferase
   CDP-abequose + Undecaprenyl diphosphate galactose-rhamnose-mannose => CDP + H+ + Undecaprenyl diphosphate galactose-rhamnose-mannose-abequose  (cytosol)

89. O-antigen Acetyl-Transferase
   Acetyl-CoA + Undecaprenyl diphosphate galactose-rhamnose-mannose-abequose => Coenzyme A + Undecaprenyl diphosphate galactose-rhamnose-mannose-abequose-acetyl  (cytosol)

90. Glucose-1-phosphate thymidylyltransferase, EC 2.7.7.24
   DTTP + D-Glucose 1-phosphate + H+ => DTDPglucose + Diphosphate  (cytosol)
   Genes: CRV15_RS00335

91. DTDPglucose 4,6-dehydratase, EC 4.2.1.46
   DTDPglucose => DTDP-4-dehydro-6-deoxy-D-glucose + H2O  (cytosol)
   Genes: rfbB or WP_065757184.1

92. DTDP-4-dehydrorhamnose 3,5-epimerase, EC 5.1.3.13
   DTDP-4-dehydro-6-deoxy-D-glucose => DTDP-4-dehydro-6-deoxy-L-mannose  (cytosol)
   Genes: WP_003957299.1 or CRV15_RS33460

93. UTP-glucose-1-phosphate uridylyltransferase (irreversible), EC 2.7.7.9
   D-Glucose 1-phosphate + H+ + UTP => Diphosphate + UDPglucose  (cytosol)
   Genes: galU or CRV15_RS33515

94. UDPglucose 6-dehydrogenase, EC 1.1.1.22
   H2O + 2 Nicotinamide adenine dinucleotide + UDPglucose => 3 H+ + 2 Nicotinamide adenine dinucleotide - reduced + UDP-D-glucuronate  (cytosol)
   Genes: CRV15_RS15075 or CRV15_RS17665 or CRV15_RS00385

95. Glutamine-fructose-6-phosphate transaminase, EC 2.6.1.16
   D-Fructose 6-phosphate + L-Glutamine => D-Glucosamine 6-phosphate + L-Glutamate  (cytosol)
   Genes: CRV15_RS08015 or WP_003956420.1 or glmS or CRV15_RS12190

96. Phosphoglucosamine mutase, EC 5.4.2.10
   D-Glucosamine 1-phosphate <=> D-Glucosamine 6-phosphate  (cytosol)

97. Glutamate racemase, EC 5.1.1.3
   D-Glutamate <=> L-Glutamate  (cytosol)
   Genes: CRV15_RS26825

98. Murein D,D-carboxypeptidase (murein5p3p) (periplasm), EC 3.4.16.4
   H2O + Two linked disacharide pentapeptide and tripeptide murein units (uncrosslinked, middle of chain) => D-Alanine + Two linked disacharide tetrapeptide and tripeptide murein units (uncrosslinked, middle of chain)  (extracellular space)
   Genes: WP_003955375.1

99. Myo-inositol 1-phosphatase, EC 3.1.3.25
   H2O + 1D-myo-Inositol 1-phosphate => Myo-Inositol + Phosphate  (cytosol)
   Genes: hisN or CRV15_RS03360 or CRV15_RS04585

100. Murein polymerizing transglycosylase
   2 Undecaprenyl-diphospho-N-acetylmuramoyl-(N-acetylglucosamine)-L-ala-D-glu-meso-2,6-diaminopimeloyl-D-ala-D-ala => 2 H+ + Two linked disacharide pentapeptide murein units (uncrosslinked, middle of chain) + 2 Undecaprenyl diphosphate  (extracellular space)
   Genes: CRV15_RS15630

101. Murein crosslinking transpeptidase 1A:(A2pm->D-ala) (periplasm)
   Two linked disacharide pentapeptide murein units (uncrosslinked, middle of chain) => D-Alanine + Two disacharide linked murein units, pentapeptide crosslinked tetrapeptide (A2pm->D-ala) (middle of chain)  (extracellular space)
   Genes: CRV15_RS15630

102. Murein D,D-carboxypeptidase (murein5px4p) (periplasm), EC 3.4.16.4
   H2O + Two disacharide linked murein units, pentapeptide crosslinked tetrapeptide (A2pm->D-ala) (middle of chain) => D-Alanine + Two disacharide linked murein units, tetrapeptide corsslinked tetrapeptide (A2pm->D-ala) (middle of chain)  (extracellular space)
   Genes: WP_003955375.1

103. Murein crosslinking transpeptidase 1B:(A2pm->A2pm) (periplasm)
   Two linked disacharide pentapeptide murein units (uncrosslinked, middle of chain) => D-Alanyl-D-alanine + Two disacharide linked murein units, pentapeptide corsslinked tripeptide (A2pm->A2pm) (middle of chain)  (extracellular space)
   Genes: CRV15_RS15630

104. Murein D,D-carboxypeptidase (murein5p5p) (periplasm), EC 3.4.16.4
   H2O + Two linked disacharide pentapeptide murein units (uncrosslinked, middle of chain) => D-Alanine + Two linked disacharide pentapeptide and tetrapeptide murein units (uncrosslinked, middle of chain)  (extracellular space)
   Genes: WP_003955375.1

105. Murein D,D-carboxypeptidase (murein5p4p) (periplasm), EC 3.4.16.4
   H2O + Two linked disacharide pentapeptide and tetrapeptide murein units (uncrosslinked, middle of chain) => D-Alanine + Two linked disacharide tetrapeptide murein units (uncrosslinked, middle of chain)  (extracellular space)
   Genes: WP_003955375.1

106. Murein polymerizing transglycosylase 2 (three linked units)
   Two linked disacharide pentapeptide murein units (uncrosslinked, middle of chain) + Undecaprenyl-diphospho-N-acetylmuramoyl-(N-acetylglucosamine)-L-ala-D-glu-meso-2,6-diaminopimeloyl-D-ala-D-ala => H+ + Three linked disacharide pentapeptide murein units (uncrosslinked, middle of chain) + Undecaprenyl diphosphate  (extracellular space)
   Genes: CRV15_RS15630

107. Murein crosslinking transpeptidase 1A:(A2pm->D-ala) (periplasm)
   Three linked disacharide pentapeptide murein units (uncrosslinked, middle of chain) => 2 D-Alanine + Three disacharide linked murein units (pentapeptide crosslinked tetrapeptide (A2pm->D-ala) tetrapeptide corsslinked tetrapeptide (A2pm->D-ala)) (middle of chain)  (extracellular space)
   Genes: CRV15_RS15630

108. Murein D,D-carboxypeptidase (murein5px4px4p) (periplasm), EC 3.4.16.4
   H2O + Three disacharide linked murein units (pentapeptide crosslinked tetrapeptide (A2pm->D-ala) tetrapeptide corsslinked tetrapeptide (A2pm->D-ala)) (middle of chain) => D-Alanine + Three disacharide linked murein units (tetrapeptide crosslinked tetrapeptide (A2pm->D-ala) & tetrapeptide corsslinked tetrapeptide (A2pm->D-ala)) (middle of chain)  (extracellular space)
   Genes: WP_003955375.1

109. Undecaprenyl-diphosphatase
   H2O + Undecaprenyl diphosphate => H+ + Phosphate + Undecaprenyl phosphate  (cytosol)
   Genes: CRV15_RS12680 or CRV15_RS25340

110. Undecaprenol-phosphate galactosephosphotransferase
   2 H+ + Undecaprenyl phosphate + UDPgalactose => UMP + Undecaprenyl diphosphate galactose  (cytosol)

111. Rhamnosyl transferase
   DTDP-L-rhamnose + Undecaprenyl diphosphate galactose => DTDP + H+ + Undecaprenyl diphosphate galactose-rhamnose  (cytosol)

112. Mannosyl transferase
   GDP-D-mannose + Undecaprenyl diphosphate galactose-rhamnose => GDP + H+ + Undecaprenyl diphosphate galactose-rhamnose-mannose  (cytosol)

113. GDP-mannose phyrophosphatase, EC 3.6.1.21
   GDP-D-mannose + H2O => GMP + 2 H+ + D-Mannose 1-phosphate  (cytosol)
   Genes: CRV15_RS19080

114. Mannose-1-phosphate guanylyltransferase (GDP), EC 2.7.7.22
   GDP + H+ + D-Mannose 1-phosphate => GDP-D-mannose + Phosphate  (cytosol)
   Genes: manB